Organism: Galdieria sulphuraria
Source: MapMan bin assignment (Mercator4 X4, Ensembl Plants 39)

LSm1 component (1):
Gasu_52650

LSm2 component (1):
Gasu_36580

LSm3 component (1):
- Gasu_18870 (U6 snRNA-associated Sm-like protein LSm3)

LSm4 component (1):
Gasu_55930

LSm5 component (1):
Gasu_34730

LSm6 component (1):
- Gasu_26270 (U6 snRNA-associated Sm-like protein LSm6)

LSm7 component (1):
Gasu_33450

LSm8 component (1):
- Gasu_07120 (U6 snRNA-associated Sm-like protein LSm8)

MapMan bin: RNA processing > RNA splicing > U6-associated LSm accessory ribonucleoprotein complex
Identifier: 16.4.3
Parent bin: RNA processing > RNA splicing
Child terms with annotated genes: RNA processing > RNA splicing > U6-associated LSm accessory ribonucleoprotein complex > LSm1 component (1); RNA processing > RNA splicing > U6-associated LSm accessory ribonucleoprotein complex > LSm2 component (1); RNA processing > RNA splicing > U6-associated LSm accessory ribonucleoprotein complex > LSm3 component (1); RNA processing > RNA splicing > U6-associated LSm accessory ribonucleoprotein complex > LSm4 component (1); RNA processing > RNA splicing > U6-associated LSm accessory ribonucleoprotein complex > LSm5 component (1); RNA processing > RNA splicing > U6-associated LSm accessory ribonucleoprotein complex > LSm6 component (1); RNA processing > RNA splicing > U6-associated LSm accessory ribonucleoprotein complex > LSm7 component (1); RNA processing > RNA splicing > U6-associated LSm accessory ribonucleoprotein complex > LSm8 component (1)
